Cell wall biosynthesis in Prevotella dentalis DSM 3688
Subsystem of AGORA2 Prevotella dentalis DSM 3688, a genome-scale metabolic model of Prevotella dentalis DSM 3688, version 2.01. It holds 29 reactions and 15 genes.
Reactions are grouped by the subsystem they have in other AGORA2 strains.

- 45 D-alanine + 45 ATP + Prenol-45n teichoic acid -> 45 AMP + 45 H2O + 45 Diphosphate + Prenol-45n teichoic acid-alanine substituted in the cytoplasm. D-alanine-polyphosphoribitol ligase, encoded by HMPREF9136_RS04060 and unknown genes. MetaNetX MNXR28649.
- Acetyl-CoA + D-Glucosamine 1-phosphate -> N-Acetyl-D-glucosamine 1-phosphate + CoA + H+ in the cytoplasm. glucosamine-1-phosphate N-acetyltransferase (EC 2.3.1.157), no gene assigned. MetaNetX MNXR2417.
- ATP + Ammonium + Undecaprenyl-diphospho-N-acetylmuramoyl-(N-acetylglucosamine)-L-alanyl-D-glutamyl-L-lysyl-D-alanyl-D-alanine -> ADP + H+ + phosphate + Undecaprenyl-diphospho-N-acetylmuramoyl-(N-acetylglucosamine)-L-alanyl-D-glutaminyl-L-lysyl-D-alanyl-D-alanine in the cytoplasm. glutamine synthetase (uaaAgld) (EC 6.3.1.2), encoded by HMPREF9136_RS07945. MetaNetX MNXR83019.
- D-Glucosamine 1-phosphate <-> D-Glucosamine 6-phosphate in the cytoplasm. phosphoglucosamine mutase (EC 5.4.2.10), encoded by HMPREF9136_RS01375. MetaNetX MNXR4183.
- dTDP-4-dehydro-6-deoxy-alpha-D-glucose(2-) -> dTDP-4-dehydro-6-deoxy-L-mannose(2-) in the cytoplasm. DTDP-4-Dehydrorhamnose 3, 5-Epimerase (EC 5.1.3.13), encoded by HMPREF9136_RS10705. MetaNetX MNXR74752.
- Myristoyllipoteichoic acid (n=24), linked, unsubstituted + 24 UDP-N-acetyl-alpha-D-glucosamine(2-) <-> 24 H+ + Myristoyllipoteichoic acid (n=24), linked, N-acetyl-D-glucosamine + 24 UDP in the cytoplasm. myristoyl-lipoteichoic acid synthesis (n=24), linked, N-acetylglucosamine substituted (EC 2.7.8.-), encoded by HMPREF9136_RS01965. MetaNetX MNXR67455.
- Palmitoyllipoteichoic acid (n=24), linked, unsubstituted + 24 UDP-N-acetyl-alpha-D-glucosamine(2-) <-> 24 H+ + Palmitoyllipoteichoic acid (n=24), linked, N-acetyl-D-glucosamine + 24 UDP in the cytoplasm. palmitoyl-lipoteichoic acid synthesis (n=24), linked, N-acetylglucosamine substituted (EC 2.7.8.-), encoded by HMPREF9136_RS01965. MetaNetX MNXR67454.
- Stearoyllipoteichoic acid (n=24), linked, unsubstituted + 24 UDP-N-acetyl-alpha-D-glucosamine(2-) <-> 24 H+ + Stearoyllipoteichoic acid (n=24), linked, N-acetyl-D-glucosamine + 24 UDP in the cytoplasm. stearoyl-lipoteichoic acid synthesis (n=24), linked, N-acetylglucosamine substituted (EC 2.7.8.-), encoded by HMPREF9136_RS01965. MetaNetX MNXR67456.
- Anteisopentadecanoyllipoteichoic acid (n=24), linked, unsubstituted + 24 UDP-N-acetyl-alpha-D-glucosamine(2-) <-> Anteisopentadecanoyllipoteichoic acid (n=24), linked, N-acetyl-D-glucosamine + 24 H+ + 24 UDP in the cytoplasm. anteisopentadecanoyl-lipoteichoic acid synthesis (n=24), linked, N-acetylglucosamine substituted (EC 2.7.8.-), encoded by HMPREF9136_RS01965. MetaNetX MNXR67461.
- Anteisoheptadecanoyllipoteichoic acid (n=24), linked, unsubstituted + 24 UDP-N-acetyl-alpha-D-glucosamine(2-) <-> Anteisoheptadecanoyllipoteichoic acid (n=24), linked, N-acetyl-D-glucosamine + 24 H+ + 24 UDP in the cytoplasm. anteisoheptadecanoyl-lipoteichoic acid synthesis (n=24), linked, N-acetylglucosamine substituted (EC 2.7.8.-), encoded by HMPREF9136_RS01965. MetaNetX MNXR67458.
- Isotetradecanoyllipoteichoic acid (n=24), linked, unsubstituted + 24 UDP-N-acetyl-alpha-D-glucosamine(2-) <-> 24 H+ + Isotetradecanoyllipoteichoic acid (n=24), linked, N-acetyl-D-glucosamine + 24 UDP in the cytoplasm. isotetradecanoyl-lipoteichoic acid synthesis (n=24), linked, N-acetylglucosamine substituted (EC 2.7.8.-), encoded by HMPREF9136_RS01965. MetaNetX MNXR67459.
- Isopentadecanoyllipoteichoic acid (n=24), linked, unsubstituted + 24 UDP-N-acetyl-alpha-D-glucosamine(2-) <-> 24 H+ + Isopentadecanoyllipoteichoic acid (n=24), linked, N-acetyl-D-glucosamine + 24 UDP in the cytoplasm. isopentadecanoyl-lipoteichoic acid synthesis (n=24), linked, N-acetylglucosamine substituted (EC 2.7.8.-), encoded by HMPREF9136_RS01965. MetaNetX MNXR67460.
- Isohexadecanoyllipoteichoic acid (n=24), linked, unsubstituted + 24 UDP-N-acetyl-alpha-D-glucosamine(2-) <-> 24 H+ + Isohexadecanoyllipoteichoic acid (n=24), linked, N-acetyl-D-glucosamine + 24 UDP in the cytoplasm. isohexadecanoyl-lipoteichoic acid synthesis (n=24), linked, N-acetylglucosamine substituted (EC 2.7.8.-), encoded by HMPREF9136_RS01965. MetaNetX MNXR67462.
- Isoheptadecanoyllipoteichoic acid (n=24), linked, unsubstituted + 24 UDP-N-acetyl-alpha-D-glucosamine(2-) <-> 24 H+ + Isoheptadecanoyllipoteichoic acid (n=24), linked, N-acetyl-D-glucosamine + 24 UDP in the cytoplasm. isoheptadecanoyl-lipoteichoic acid synthesis (n=24), linked, N-acetylglucosamine substituted (EC 2.7.8.-), encoded by HMPREF9136_RS01965. MetaNetX MNXR67457.
- H+ + NADPH + UDP-N-acetyl-3-O-(1-carboxyvinyl)-D-glucosamine -> NADP+ + UDP-N-acetylmuramate in the cytoplasm. UDP-N-acetylenolpyruvoylglucosamine reductase (EC 1.1.1.158), encoded by HMPREF9136_RS01355. MetaNetX MNXR55988.
- L-alanine + ATP + UDP-N-acetylmuramate -> ADP + H+ + phosphate + UDP-N-acetylmuramoyl-L-alanine in the cytoplasm. UDP-N-acetylmuramoyl-L-alanine synthetase (EC 6.3.2.8), encoded by HMPREF9136_RS06895. MetaNetX MNXR55986.
- ATP + D-Glutamate + UDP-N-acetylmuramoyl-L-alanine -> ADP + H+ + phosphate + UDP-N-acetylmuramoyl-L-alanyl-D-glutamate in the cytoplasm. UDP-N-acetylmuramoyl-L-alanyl-D-glutamate synthetase (EC 6.3.2.9), encoded by HMPREF9136_RS06910. MetaNetX MNXR5205.
- meso-2,6-Diaminoheptanedioate + ATP + UDP-N-acetylmuramoyl-L-alanyl-D-glutamate -> ADP + H+ + phosphate + UDP-N-acetylmuramoyl-L-alanyl-D-gamma-glutamyl-meso-2,6-diaminopimelate in the cytoplasm. UDP-N-acetylmuramoyl-L-alanyl-D-glutamyl-meso-2,6-diaminopimelate synthetase (EC 6.3.2.13), encoded by HMPREF9136_RS06920. MetaNetX MNXR5186.
- D-Alanyl-D-alanine + ATP + UDP-N-acetylmuramoyl-L-alanyl-D-gamma-glutamyl-meso-2,6-diaminopimelate -> ADP + H+ + phosphate + UDP-N-acetylmuramoyl-L-alanyl-D-glutamyl-meso-2,6-diaminopimeloyl-D-alanyl-D-alanine in the cytoplasm. UDP-N-acetylmuramoyl-L-alanyl-D-glutamyl-meso-2,6-diaminopimeloyl-D-alanyl-D-alanine synthetase (EC 6.3.2.15), no gene assigned. MetaNetX MNXR5251.
- Undecaprenyl phosphate + UDP-N-acetylmuramoyl-L-alanyl-D-glutamyl-meso-2,6-diaminopimeloyl-D-alanyl-D-alanine -> Undecaprenyl-diphospho-N-acetylmuramoyl-L-alanyl-D-glutamyl-meso-2,6-diaminopimeloyl-D-alanyl-D-alanine + UMP in the cytoplasm. phospho-N-acetylmuramoyl-pentapeptide-transferase (meso-2,6-diaminopimelate) (EC 2.7.8.13), encoded by HMPREF9136_RS06915. MetaNetX MNXR4101.
- UDP-N-acetyl-alpha-D-glucosamine(2-) + Undecaprenyl-diphospho-N-acetylmuramoyl-L-alanyl-D-glutamyl-meso-2,6-diaminopimeloyl-D-alanyl-D-alanine -> H+ + Undecaprenyl-diphospho-N-acetylmuramoyl-(N-acetylglucosamine)-L-ala-D-glu-meso-2,6-diaminopimeloyl-D-ala-D-ala + UDP in the cytoplasm. UDP-N-acetylglucosamine-N-acetylmuramyl-(pentapeptide)pyrophosphoryl-undecaprenol N-acetylglucosamine transferase (EC 2.4.1.227), encoded by HMPREF9136_RS06900. MetaNetX MNXR55985.
- ATP + Ammonium + Undecaprenyl-diphospho-N-acetylmuramoyl-(N-acetylglucosamine)-L-ala-D-glu-meso-2,6-diaminopimeloyl-D-ala-D-ala -> ADP + H+ + phosphate + Undecaprenyl-diphospho-N-acetylmuramoyl-(N-acetylglucosamine)-L-alanyl-D-glutaminyl-meso-2,6-diaminopimeloyl-D-alanyl-D-alanine in the cytoplasm. glutamine synthetase (uaagmda) (EC 6.3.1.2), encoded by HMPREF9136_RS07945. MetaNetX MNXR83021.
- Peptidoglycan polymer (n-1 subunits) + H+ + Undecaprenyl-diphospho-N-acetylmuramoyl-(N-acetylglucosamine)-L-ala-D-glu-meso-2,6-diaminopimeloyl-D-ala-D-ala -> Peptidoglycan polymer (n subunits) + CO2 + Undecaprenyl diphosphate in the cytoplasm. Peptidoglycan subunit synthesis, encoded by HMPREF9136_RS00965. MetaNetX MNXR67415.
- H2O + Undecaprenyl diphosphate -> H+ + phosphate + Undecaprenyl phosphate in the cytoplasm. undecaprenyl-diphosphatase (EC 3.6.1.27), encoded by HMPREF9136_RS07570. MetaNetX MNXR55989.
- UDP-N-acetyl-alpha-D-glucosamine(2-) + Undecaprenyl phosphate -> UMP + Undecaprenyl diphospho N-acetyl-glucosamine in the cytoplasm. UDP-N-acetylglucosamine:undecaprenylphosphate N-acetylglucosamine -1-phosphate transferase (EC 2.7.8.33), encoded by HMPREF9136_RS01965. MetaNetX MNXR81467.
- UDP-N-acetylmuramoyl-L-alanyl-gamma-D-glutamyl-L-lysyl-D-alanyl-D-alanine + Undecaprenyl phosphate -> Undecaprenyl-diphospho-N-acetylmuramoyl-L-alanyl-gamma-D-glutamyl-L-lysyl-D-alanyl-D-alanine + UMP in the cytoplasm. phospho-N-acetylmuramoyl-pentapeptide-transferase (gamma-glutamate) (EC 2.7.8.13), encoded by HMPREF9136_RS06915. MetaNetX MNXR55822.
- Undecaprenyl-diphospho-N-acetylmuramoyl-L-alanyl-gamma-D-glutamyl-L-lysyl-D-alanyl-D-alanine + UDP-N-acetyl-alpha-D-glucosamine(2-) -> H+ + Undecaprenyl-diphospho-N-acetylmuramoyl-(N-acetylglucosamine)-L-alanyl-gamma-D-glutamyl-L-lysyl-D-alanyl-D-alanine + UDP in the cytoplasm. UDP-N-acetylglucosamine-N-acetylmuramyl-(pentapeptide)pyrophosphoryl-undecaprenol N-acetylglucosamine transferase (EC 2.4.1.227), encoded by HMPREF9136_RS06900. MetaNetX MNXR55984.
- ATP + Ammonium + Undecaprenyl-diphospho-N-acetylmuramoyl-(N-acetylglucosamine)-L-alanyl-gamma-D-glutamyl-L-lysyl-D-alanyl-D-alanine -> ADP + H+ + phosphate + Undecaprenyl-diphospho-N-acetylmuramoyl-(N-acetylglucosamine)-L-alanyl-D-isoglutaminyl-L-lysyl-D-alanyl-D-alanine in the cytoplasm. glutamine synthetase (uaaGgla) (EC 6.3.1.2), encoded by HMPREF9136_RS07945. MetaNetX MNXR83020.
- Farnesyl diphosphate + 8 Isopentenyl diphosphate -> 8 Diphosphate + Undecaprenyl diphosphate in the cytoplasm. Undecaprenyl diphosphate synthase (EC 2.5.1.31), encoded by HMPREF9136_RS05380 or HMPREF9136_RS06170. MetaNetX MNXR55990.

Genes: HMPREF9136_RS01965, HMPREF9136_RS04060, HMPREF9136_RS07945, HMPREF9136_RS06915, HMPREF9136_RS00965, HMPREF9136_RS01375, HMPREF9136_RS10705, HMPREF9136_RS06920, HMPREF9136_RS06900, HMPREF9136_RS06910, HMPREF9136_RS06895, HMPREF9136_RS01355, HMPREF9136_RS07570, HMPREF9136_RS05380, HMPREF9136_RS06170